A KEGG organism pathway
Organism: Saimiri boliviensis boliviensis (Bolivian squirrel monkey) (Eukaryotes > Animals > Mammals > Primates)
Genes are placed on KEGG's reference pathway by orthology. The organism may not use every step.

[Reactions]
  Phosphatidylcholine => Linoleate. Phosphatidylcholine + H2O <=> 1-Acyl-sn-glycero-3-phosphocholine + Linoleate (R07064, EC 3.1.1.4). Catalysed by secretory phospholipase A2: PLA2G5 (101031391), PLA2G12B (101031476), PLA2G2A (101031702), PLA2G3 (101034469), PLA2G10 (101034955), PLA2G2F (101038469), PLA2G2D (101038779), PLA2G2E (101039084), PLA2G1B (101050883), PLA2G12A (101053108); phospholipase B1, membrane-associated: PLB1 (101045130); cytosolic phospholipase A2: PLA2G4F (101036859), PLA2G4D (101037291), PLA2G4E (101037621), PLA2G4B (101038256), PLA2G4A (101054434); calcium-independent phospholipase A2: PLA2G6 (101038559); HRAS-like suppressor 3: HRASLS2 (101037523), 101045288.
  Linoleate => (9Z,11E)-(13S)-13-Hydroperoxyoctadeca-9,11-dienoic acid. Linoleate + Oxygen <=> (9Z,11E)-(13S)-13-Hydroperoxyoctadeca-9,11-dienoic acid (R03626, EC 1.13.11.33). Catalysed by arachidonate 15-lipoxygenase: ALOX15 (101031385).
  Linoleate => 9(10)-EpOME. Linoleate + Oxygen + NADPH + H+ <=> 9(10)-EpOME + NADP+ + H2O (R07055, EC 1.14.14.1, 1.14.14.-). Catalysed by cytochrome P450 family 1 subfamily A2: 101037899; cytochrome P450 family 2 subfamily C: 101040831; cytochrome P450 family 2 subfamily E1: 101046377; cytochrome P450 family 2 subfamily J: 101041470; cytochrome P450 family 3 subfamily A4: 101037403; cytochrome P450 family 2 subfamily C8: 101041387; cytochrome P450 family 2 subfamily C19: 101041912.
  Linoleate => 12(13)-EpOME. Linoleate + Oxygen + NADPH + H+ <=> 12(13)-EpOME + NADP+ + H2O (R07056, EC 1.14.14.1, 1.14.14.-). Catalysed by cytochrome P450 family 1 subfamily A2: 101037899; cytochrome P450 family 2 subfamily C: 101040831; cytochrome P450 family 2 subfamily E1: 101046377; cytochrome P450 family 2 subfamily J: 101041470; cytochrome P450 family 3 subfamily A4: 101037403; cytochrome P450 family 2 subfamily C8: 101041387; cytochrome P450 family 2 subfamily C19: 101041912.

This pathway is Linoleic acid metabolism - Saimiri boliviensis boliviensis (Bolivian squirrel monkey).
KEGG pathway sbq00591
Class: Metabolism > Lipid metabolism
